Organism: Shigella dysenteriae Sd197. Proteins placed by automatic annotation (unreviewed entries).

Sub-pathway: 2-amino-4-hydroxy-6-hydroxymethyl-7,8-dihydropteridine diphosphate from 7,8-dihydroneopterin triphosphate
Step 3 of 4: dihydroneopterin aldolase (EC 4.1.2.25); 7,8-dihydroneopterin epimerase (EC 5.1.99.8). Genes: ygiG (SDY_3241, Q32BQ7)
  7,8-dihydroneopterin = 6-hydroxymethyl-7,8-dihydropterin + glycolaldehyde [RHEA:10540]
  7,8-dihydroneopterin = 7,8-dihydromonapterin [RHEA:45328]

Sub-pathway: 7,8-dihydrofolate from 2-amino-4-hydroxy-6-hydroxymethyl-7,8-dihydropteridine diphosphate and 4-aminobenzoate
Step 1 of 2: dihydropteroate synthase (EC 2.5.1.15). Genes: folP (SDY_3358, Q32BF6)
  (7,8-dihydropterin-6-yl)methyl diphosphate + 4-aminobenzoate = 7,8-dihydropteroate + diphosphate [RHEA:19949]
Step 2 of 2: tetrahydrofolate synthase (EC 6.3.2.17); dihydrofolate synthase (EC 6.3.2.12). Genes: folC (SDY_2514, Q32DM1)
  (6S)-5,6,7,8-tetrahydrofolyl-(gamma-L-Glu)(n) + L-glutamate + ATP = (6S)-5,6,7,8-tetrahydrofolyl-(gamma-L-Glu)(n+1) + ADP + phosphate + H(+) [RHEA:10580]
  7,8-dihydropteroate + L-glutamate + ATP = 7,8-dihydrofolate + ADP + phosphate + H(+) [RHEA:23584]
  (6R)-5,10-methylenetetrahydrofolyl-(gamma-L-Glu)(n) + L-glutamate + ATP = (6R)-5,10-methylenetetrahydrofolyl-(gamma-L-Glu)(n+1) + ADP + phosphate + H(+) [RHEA:51912]
  10-formyltetrahydrofolyl-(gamma-L-Glu)(n) + L-glutamate + ATP = 10-formyltetrahydrofolyl-(gamma-L-Glu)(n+1) + ADP + phosphate + H(+) [RHEA:51904]

Sub-pathway: 5,6,7,8-tetrahydrofolate from 7,8-dihydrofolate
Step 1 of 1: dihydrofolate reductase (EC 1.5.1.3). Genes: folA (SDY_0071, Q32K48)
  (6S)-5,6,7,8-tetrahydrofolate + NADP(+) = 7,8-dihydrofolate + NADPH + H(+) [RHEA:15009]

Not placed at a step:
Other members. Genes: folK (SDY_0158, Q32JW5)

Pathway: tetrahydrofolate biosynthesis (cofactor biosynthesis) in Shigella dysenteriae Sd197.
